# Cell cycle organisation > cytokinesis > phragmoplast disassembly > NACK-PQR signalling pathway > MAPK-kinase (NQK/ANQ)

Organism: Physcomitrium patens
Source: MapMan bin assignment (PLAZA 5.0)

Genes assigned to this bin (3):
- LOC112277391 (mitogen-activated protein kinase kinase 1c)
- LOC112287228 (mitogen-activated protein kinase kinase 1a)
- LOC112293702 (mitogen-activated protein kinase kinase 1b)

Identifier: 13.4.4.1.3
Parent bin: Cell cycle organisation > cytokinesis > phragmoplast disassembly > NACK-PQR signalling pathway
